Organism: Homo sapiens

Components:
- MLYCD (Malonyl-CoA decarboxylase, mitochondrial, UniProt O95822)
- CCL15 (C-C motif chemokine 15, UniProt Q16663)
- DACT2 (Dapper homolog 2, UniProt Q5SW24)
- FIGNL1 (Fidgetin-like protein 1, UniProt Q6PIW4)

hu.MAP: huMAP3_09954.1
Evidence: machine learning method evidence used in automatic assertion (ECO:0008004)

Complex: Predicted complex CCL15-DACT2-FIGNL1-MLYCD
Complex Portal accession: CPX-19760